# Protein biosynthesis > ribosome biogenesis > large ribosomal subunit (LSU) > LSU processome > pre-60S ribosomal subunit nuclear assembly > assembly factor (RID3)

Organism: Brassica napus
Source: MapMan bin assignment (PLAZA 5.0)

Genes assigned to this bin (6):
- A01p24930
- A06p18570
- C01p31140
- C02p35790
- C05p13900
- C08p24150

Identifier: 17.1.2.2.1.13
Parent bin: Protein biosynthesis > ribosome biogenesis > large ribosomal subunit (LSU) > LSU processome > pre-60S ribosomal subunit nuclear assembly
